# Acinetobacter equi 114

Carbohydrate-active enzymes of this genome, by CAZy family (locus or protein name [GenBank protein]).
Taxonomy ID: 1324350
Lineage: cellular organisms; Bacteria; Pseudomonadati; Pseudomonadota; Gammaproteobacteria; Moraxellales; Moraxellaceae; Acinetobacter
Glycoside Hydrolases (GH) in 14 proteins; GlycosylTransferases (GT) in 23 proteins; Carbohydrate Esterases (CE) in 2 proteins; Auxiliary Activitys (AA) in 2 proteins; Carbohydrate-Binding Modules (CBM) in 6 proteins

GH3 (1): AOY20_01680 [ALH94355.1]
GH23 (5): AOY20_06040 [ALH96681.1]; AOY20_14030 [ALH96573.1]; AOY20_11590 [ALH96735.1]; AOY20_14045 [ALH96576.1]; AOY20_08690 [ALH95594.1]
GH23+CBM50+CBM50+CBM50+CBM50+CBM50+CBM50+CBM50+CBM50 (1): AOY20_09725 [ALH95786.1]
GH24 (1): AOY20_08735 [ALH95603.1]
GH25 (1): AOY20_03155 [ALH96656.1]
GH103 (2): AOY20_08980 [ALH95651.1]; AOY20_04075 [ALH94777.1]
GHnc (2): AOY20_08975 [ALH95650.1]; AOY20_13670 [ALH96507.1]
GT2 (3): AOY20_06480 [ALH95211.1]; AOY20_06330 [ALH95183.1]; AOY20_01395 [ALH96642.1]
GT4 (3): AOY20_03715 [ALH94711.1]; AOY20_03720 [ALH94712.1]; AOY20_03725 [ALH94713.1]
GT19 (1): AOY20_10460 [ALH96719.1]
GT25 (4): AOY20_06475 [ALH95210.1]; AOY20_06485 [ALH95212.1]; AOY20_06465 [ALH95208.1]; AOY20_06470 [ALH95209.1]
GT28 (1): AOY20_04735 (MurG) [ALH94894.1]
GT30 (1): AOY20_04840 [ALH94914.1]
GT51 (4): AOY20_14275 [ALH96616.1]; AOY20_10125 [ALH95856.1]; AOY20_00045 [ALH94057.1]; AOY20_05235 [ALH94987.1]
GT107+GT107 (1): AOY20_03580 [ALH94685.1]
GT119 (3): AOY20_11910 [ALH96180.1]; AOY20_08985 [ALH95652.1]; AOY20_02940 [ALH94575.1]
GTnc (2): AOY20_03600 [ALH94689.1]; AOY20_03590 [ALH94687.1]
CE4 (1): AOY20_04635 [ALH94878.1]
CE11 (1): AOY20_04765 [ALH94900.1]
AA10+CBM73 (2): AOY20_07705 [ALH95427.1]; AOY20_07710 [ALH95428.1]
CBM50 (2): AOY20_08540 [ALH95568.1]; AOY20_03230 [ALH94624.1]
CBM50+GH19 (1): AOY20_03370 [ALH94649.1]